# Monobactam biosynthesis - Thiocapsa bogorovii
KEGG pathway tbog00261
Organism: Thiocapsa bogorovii (Prokaryotes > Bacteria > other Gammaproteobacteria > Thiocapsa)
Genes are placed on KEGG's reference pathway by orthology. The organism may not use every step.
Class: Metabolism > Biosynthesis of other secondary metabolites

Monobactams are beta-lactam antibiotics containing a monocyclic beta-lactam nucleus, which is structurally different from penicillin and cephalosporin core structures with another fused ring. This diagram shows biosynthesis of nocardicin A, a naturally occurring monobactam, via the pentapeptide formed by condensation of L-4-hydroxyphenylglycine (L-pHPG), L-arginine and L-serine. Other naturally occurring monobactams are also shown but the biosynthetic pathway is not yet fully characterized. Sulfazecin and other 3-aminomonobactamic acid derivatives are derived from serine or threonine, and tabtoxinine-beta-lactam is a phytotoxin. Aztreonam, a synthetic monobactam originally isolated as SQ 26,180 from Chromobacterium violaceum, is the first clinically used monobactam.

## Reactions
  L-Aspartate => 4-Phospho-L-aspartate. ATP + L-Aspartate <=> ADP + 4-Phospho-L-aspartate (R00480, EC 2.7.2.4). Catalysed by aspartate kinase: LT988_22380.
  Sulfate => Adenylyl sulfate. ATP + Sulfate <=> Diphosphate + Adenylyl sulfate (R00529, EC 2.7.7.4). Catalysed by sulfate adenylyltransferase: sat (LT988_21940).
  Pyruvate + L-Aspartate 4-semialdehyde => (2S,4S)-4-Hydroxy-2,3,4,5-tetrahydrodipicolinate. L-Aspartate 4-semialdehyde + Pyruvate <=> (2S,4S)-4-Hydroxy-2,3,4,5-tetrahydrodipicolinate + H2O (R10147, EC 4.3.3.7). Catalysed by 4-hydroxy-tetrahydrodipicolinate synthase: dapA (LT988_02575).
  (2S,4S)-4-Hydroxy-2,3,4,5-tetrahydrodipicolinate => 2,3,4,5-Tetrahydrodipicolinate. 2,3,4,5-Tetrahydrodipicolinate + NAD+ + H2O <=> (2S,4S)-4-Hydroxy-2,3,4,5-tetrahydrodipicolinate + NADH + H+ (R04198, EC 1.17.1.8). Catalysed by 4-hydroxy-tetrahydrodipicolinate reductase: dapB (LT988_01835).
  (2S,4S)-4-Hydroxy-2,3,4,5-tetrahydrodipicolinate => 2,3,4,5-Tetrahydrodipicolinate. 2,3,4,5-Tetrahydrodipicolinate + NADP+ + H2O <=> (2S,4S)-4-Hydroxy-2,3,4,5-tetrahydrodipicolinate + NADPH + H+ (R04199, EC 1.17.1.8). Catalysed by 4-hydroxy-tetrahydrodipicolinate reductase: dapB.

## Other genes on the map
  asd (LT988_21365): aspartate-semialdehyde dehydrogenase [K00133; EC 1.2.1.11]
